Coenzyme metabolism > chlorophyll metabolism > chlorophyll catabolism > chlorophyll b reductase complex
Olea europaea, MapMan bin assignment (PLAZA 5.0)

Identifier: 7.13.2.4
Parent bin: Coenzyme metabolism > chlorophyll metabolism > chlorophyll catabolism
Child terms with annotated genes: Coenzyme metabolism > chlorophyll metabolism > chlorophyll catabolism > chlorophyll b reductase complex > component NYC1 (1); Coenzyme metabolism > chlorophyll metabolism > chlorophyll catabolism > chlorophyll b reductase complex > component NOL (1)

Coenzyme metabolism > chlorophyll metabolism > chlorophyll catabolism > chlorophyll b reductase complex > component NYC1 (1):
Oeu058080.1

Coenzyme metabolism > chlorophyll metabolism > chlorophyll catabolism > chlorophyll b reductase complex > component NOL (1):
Oeu058676.2
